Fatty acid metabolism in Kluyveromyces marxianus
Subsystem of ecModel_batch_curated (Yeast-Species-GEMs, ec_Kluyveromyces_marxianus_GEM), a genome-scale metabolic model of Kluyveromyces marxianus. It holds 144 reactions and 23 genes.

1. acetyl-CoA C-acyltransferase (palmitoyl-CoA), EC 2.3.1.16
   3-oxooctadecanoyl-CoA + coenzyme A → acetyl-CoA + palmitoyl-CoA  (peroxisome)
   Genes: POT1 [W0T6J0_KLUMD]

2. acyl-CoA oxidase (hexadecanoyl-CoA), EC 1.3.3.6
   oxygen + palmitoyl-CoA → hexadec-2-enoyl-CoA + hydrogen peroxide  (peroxisome)
   Genes: POX1 [W0T7C7_KLUMD]

3. fatty-acid--CoA ligase (hexadecanoate) (reversible), EC 6.2.1.3
   AMP + diphosphate + palmitoyl-CoA → ATP + coenzyme A + palmitate  (peroxisome)
   Genes: FAA2 [W0TFK1_KLUMD]

4. fatty-acid--CoA ligase (hexadecanoate), EC 6.2.1.3
   ATP + coenzyme A + palmitate → AMP + diphosphate + palmitoyl-CoA  (peroxisome)
   Genes: FAA2 [W0TFK1_KLUMD]

5. acetyl-CoA C-acyltransferase (tetracosanoyl-CoA), EC 2.3.1.16
   3-oxohexacosanoyl-CoA + coenzyme A → acetyl-CoA + tetracosanoyl-CoA  (peroxisome)
   Genes: POT1 [W0T6J0_KLUMD]

6. acyl-CoA oxidase (tetracosanoyl-CoA), EC 1.3.3.6
   oxygen + tetracosanoyl-CoA → hydrogen peroxide + trans-tetracos-2-enoyl-CoA  (peroxisome)
   Genes: POX1 [W0T7C7_KLUMD]

7. acetyl-CoA C-acyltransferase (myristoyl-CoA), EC 2.3.1.16
   3-oxopalmitoyl-CoA + coenzyme A → acetyl-CoA + myristoyl-CoA  (peroxisome)
   Genes: POT1 [W0T6J0_KLUMD]

8. acyl-CoA oxidase (tetradecanoyl-CoA), EC 1.3.3.6
   myristoyl-CoA + oxygen → hydrogen peroxide + trans-tetradec-2-enoyl-CoA  (peroxisome)
   Genes: POX1 [W0T7C7_KLUMD]

9. fatty-acid--CoA ligase (tetradecanoate) (reversible), EC 6.2.1.3
   AMP + diphosphate + myristoyl-CoA → ATP + coenzyme A + myristate  (peroxisome)
   Genes: FAA2 [W0TFK1_KLUMD]

10. fatty-acid--CoA ligase (tetradecanoate), EC 6.2.1.3
   ATP + coenzyme A + myristate → AMP + diphosphate + myristoyl-CoA  (peroxisome)
   Genes: FAA2 [W0TFK1_KLUMD]

11. acetyl-CoA C-acyltransferase (lauroyl-CoA), EC 2.3.1.16
   3-oxotetradecanoyl-CoA + coenzyme A → acetyl-CoA + lauroyl-CoA  (peroxisome)
   Genes: POT1 [W0T6J0_KLUMD]

12. acyl-CoA oxidase (dodecanoyl-CoA), EC 1.3.3.6
   lauroyl-CoA + oxygen → hydrogen peroxide + trans-dodec-2-enoyl-CoA  (peroxisome)
   Genes: POX1 [W0T7C7_KLUMD]

13. fatty-acid--CoA ligase (dodecanoate) (reversible), EC 6.2.1.3
   AMP + diphosphate + lauroyl-CoA → ATP + coenzyme A + laurate  (peroxisome)
   Genes: FAA2 [W0TFK1_KLUMD]

14. fatty-acid--CoA ligase (dodecanoate), EC 6.2.1.3
   ATP + coenzyme A + laurate → AMP + diphosphate + lauroyl-CoA  (peroxisome)
   Genes: FAA2 [W0TFK1_KLUMD]

15. acetyl-CoA C-acyltransferase (octanoyl-CoA), EC 2.3.1.16
   3-oxodecanoyl-CoA + coenzyme A → acetyl-CoA + octanoyl-CoA  (peroxisome)
   Genes: POT1 [W0T6J0_KLUMD]

16. acyl-CoA oxidase (octanoyl-CoA), EC 1.3.3.6
   octanoyl-CoA + oxygen → hydrogen peroxide + trans-oct-2-enoyl-CoA  (peroxisome)
   Genes: POX1 [W0T7C7_KLUMD]

17. fatty-acid--CoA ligase (octanoate) (reversible), EC 6.2.1.3
   AMP + diphosphate + octanoyl-CoA → ATP + coenzyme A + octanoate  (peroxisome)
   Genes: FAA2 [W0TFK1_KLUMD]

18. fatty-acid--CoA ligase (octanoate), EC 6.2.1.3
   ATP + coenzyme A + octanoate → AMP + diphosphate + octanoyl-CoA  (peroxisome)
   Genes: FAA2 [W0TFK1_KLUMD]

19. acetyl-CoA C-acyltransferase (decanoyl-CoA), EC 2.3.1.16
   3-oxolauroyl-CoA + coenzyme A → acetyl-CoA + decanoyl-CoA  (peroxisome)
   Genes: POT1 [W0T6J0_KLUMD]

20. acyl-CoA oxidase (decanoyl-CoA), EC 1.3.3.6
   decanoyl-CoA + oxygen → hydrogen peroxide + trans-dec-2-enoyl-CoA  (peroxisome)
   Genes: POX1 [W0T7C7_KLUMD]

21. fatty-acid--CoA ligase (decanoate) (reversible), EC 6.2.1.3
   AMP + decanoyl-CoA + diphosphate → ATP + coenzyme A + decanoate  (peroxisome)
   Genes: FAA2 [W0TFK1_KLUMD]

22. fatty-acid--CoA ligase (decanoate), EC 6.2.1.3
   ATP + coenzyme A + decanoate → AMP + decanoyl-CoA + diphosphate  (peroxisome)
   Genes: FAA2 [W0TFK1_KLUMD]

23. acyl-CoA oxidase (hexacosanoyl-CoA), EC 1.3.3.6
   hexacosanoyl-CoA + oxygen → hydrogen peroxide + trans-hexacos-2-enoyl-CoA  (peroxisome)
   Genes: POX1 [W0T7C7_KLUMD]

24. enoyl-ACP reductase (butanoyl-ACP), EC 1.3.1.104
   H+ + NADPH + trans-but-2-enoyl-ACP → NADP(+) + butanoyl-ACP  (mitochondrion)
   Genes: ETR1 [W0TD46_KLUMD]

25. B-ketoacyl-ACP synthase (3-oxo-hexanoyl-ACP), EC 2.3.1.41
   carboxyacetyl-ACP + H+ + butanoyl-ACP → carbon dioxide + ACP1 + 3-oxo-hexanoyl-ACP  (mitochondrion)
   Genes: CEM1 [W0TEG5_KLUMD] and ACP1 [W0T619_KLUMD]

26. malonyl-CoA-ACP transacylase, EC 2.3.1.39
   malonyl-CoA + ACP1 → carboxyacetyl-ACP + coenzyme A  (mitochondrion)
   Genes: ACP1 [W0T619_KLUMD] and MCT1 [W0TAX9_KLUMD]

27. B-ketoacyl-ACP synthase (acetoacetyl-ACP), EC 2.3.1.41
   acetyl-ACP + carboxyacetyl-ACP + H+ → carbon dioxide + ACP1 + acetoacetyl-ACP  (mitochondrion)
   Genes: CEM1 [W0TEG5_KLUMD] and ACP1 [W0T619_KLUMD]

28. 3-oxoacyl-ACP reductase (3-hydroxybutanoyl-ACP), EC 1.1.1.100
   H+ + NADPH + acetoacetyl-ACP → NADP(+) + 3-hydroxybutanoyl-ACP  (mitochondrion)
   Genes: OAR1 [Kluyveromyces_marxianus@Seq_1186]

29. B-ketoacyl-ACP synthase (3-oxo-octanoyl-ACP), EC 2.3.1.41
   carboxyacetyl-ACP + H+ + hexanoyl-ACP → carbon dioxide + ACP1 + 3-oxo-octanoyl-ACP  (mitochondrion)
   Genes: CEM1 [W0TEG5_KLUMD] and ACP1 [W0T619_KLUMD]

30. 3-oxoacyl-ACP reductase (3-hydroxyoctanoyl-ACP), EC 1.1.1.100
   H+ + NADPH + 3-oxo-octanoyl-ACP → NADP(+) + 3-hydroxyoctanoyl-ACP  (mitochondrion)
   Genes: OAR1 [Kluyveromyces_marxianus@Seq_1186]

31. malonyl-CoA-ACP transacylase (reversible), EC 2.3.1.39
   carboxyacetyl-ACP + coenzyme A → malonyl-CoA + ACP1  (mitochondrion)
   Genes: ACP1 [W0T619_KLUMD] and MCT1 [W0TAX9_KLUMD]

32. 3-oxoacyl-ACP reductase (3-hydroxyhexanoyl-ACP), EC 1.1.1.100
   H+ + NADPH + 3-oxo-hexanoyl-ACP → NADP(+) + 3-hydroxyhexanoyl-ACP  (mitochondrion)
   Genes: OAR1 [Kluyveromyces_marxianus@Seq_1186]

33. enoyl-ACP reductase (hexanoyl-ACP), EC 1.3.1.104
   H+ + NADPH + trans-hex-2-enoyl-ACP → NADP(+) + hexanoyl-ACP  (mitochondrion)
   Genes: ETR1 [W0TD46_KLUMD]

34. enoyl-ACP reductase (octanoyl-ACP), EC 1.3.1.104
   H+ + NADPH + trans-oct-2-enoyl-ACP → NADP(+) + octanoyl-ACP  (mitochondrion)
   Genes: ETR1 [W0TD46_KLUMD]

35. acetyl-CoA C-acyltransferase (acetyl-CoA), EC 2.3.1.16
   coenzyme A + acetoacetyl-CoA → 2 acetyl-CoA  (peroxisome)
   Genes: POT1 [W0T6J0_KLUMD]

36. acetyl-CoA C-acyltransferase (butanoyl-CoA), EC 2.3.1.16
   coenzyme A + 3-oxohexanoyl-CoA → acetyl-CoA + butanoyl-CoA  (peroxisome)
   Genes: POT1 [W0T6J0_KLUMD]

37. acyl-CoA oxidase (butanoyl-CoA), EC 1.3.3.6
   oxygen + butanoyl-CoA → hydrogen peroxide + but-2-enoyl-CoA  (peroxisome)
   Genes: POX1 [W0T7C7_KLUMD]

38. acetyl-CoA C-acyltransferase (hexanoyl-CoA), EC 2.3.1.16
   coenzyme A + 3-oxooctanoyl-CoA → acetyl-CoA + hexanoyl-CoA  (peroxisome)
   Genes: POT1 [W0T6J0_KLUMD]

39. acyl-CoA oxidase (hexanoyl-CoA), EC 1.3.3.6
   oxygen + hexanoyl-CoA → hydrogen peroxide + trans-hex-2-enoyl-CoA  (peroxisome)
   Genes: POX1 [W0T7C7_KLUMD]

40. acetyl-CoA C-acyltransferase (stearoyl-CoA), EC 2.3.1.16
   coenzyme A + 3-oxoicosanoyl-CoA → acetyl-CoA + stearoyl-CoA  (peroxisome)
   Genes: POT1 [W0T6J0_KLUMD]

41. acyl-CoA oxidase (octadecanoyl-CoA), EC 1.3.3.6
   oxygen + stearoyl-CoA → hydrogen peroxide + trans-octadec-2-enoyl-CoA  (peroxisome)
   Genes: POX1 [W0T7C7_KLUMD]

42. fatty-acid--CoA ligase (octadecanoate), peroxisome (reversible), EC 6.2.1.3
   AMP + diphosphate + stearoyl-CoA → ATP + coenzyme A + stearate  (peroxisome)
   Genes: FAA2 [W0TFK1_KLUMD]

43. fatty-acid--CoA ligase (octadecanoate), peroxisome, EC 6.2.1.3
   ATP + coenzyme A + stearate → AMP + diphosphate + stearoyl-CoA  (peroxisome)
   Genes: FAA2 [W0TFK1_KLUMD]

44. acetyl-CoA C-acyltransferase (icosanoyl-CoA), EC 2.3.1.16
   coenzyme A + 3-oxodocosanoyl-CoA → acetyl-CoA + icosanoyl-CoA  (peroxisome)
   Genes: POT1 [W0T6J0_KLUMD]

45. acyl-CoA oxidase (icosanoyl-CoA), EC 1.3.3.6
   oxygen + icosanoyl-CoA → hydrogen peroxide + trans-icos-2-enoyl-CoA  (peroxisome)
   Genes: POX1 [W0T7C7_KLUMD]

46. acetyl-CoA C-acyltransferase (docosanoyl-CoA), EC 2.3.1.16
   coenzyme A + 3-oxotetracosanoyl-CoA → acetyl-CoA + docosanoyl-CoA  (peroxisome)
   Genes: POT1 [W0T6J0_KLUMD]

47. acyl-CoA oxidase (docosanoyl-CoA), EC 1.3.3.6
   oxygen + docosanoyl-CoA → hydrogen peroxide + trans-docos-2-enoyl-CoA  (peroxisome)
   Genes: POX1 [W0T7C7_KLUMD]

48. acetyl-CoA C-acyltransferase (cis-tetradec-7-enoyl-CoA), EC 2.3.1.16
   coenzyme A + 3-oxo-cis-hexadec-9-enoyl-CoA → acetyl-CoA + cis-tetradec-7-enoyl-CoA  (peroxisome)
   Genes: POT1 [W0T6J0_KLUMD]

49. acyl-CoA oxidase (cis-tetradec-7-enoyl-CoA), EC 1.3.3.6
   oxygen + cis-tetradec-7-enoyl-CoA → hydrogen peroxide + trans-2,cis-7-tetradecadienoyl-CoA  (peroxisome)
   Genes: POX1 [W0T7C7_KLUMD]

50. acetyl-CoA C-acyltransferase (cis-dodec-5-enoyl-CoA), EC 2.3.1.16
   coenzyme A + 3-oxo-cis-tetradec-7-enoyl-CoA → acetyl-CoA + cis-dodec-5-enoyl-CoA  (peroxisome)
   Genes: POT1 [W0T6J0_KLUMD]

51. acyl-CoA oxidase (cis-dodec-5-enoyl-CoA), EC 1.3.3.6
   oxygen + cis-dodec-5-enoyl-CoA → hydrogen peroxide + trans-2,cis-5-dodecadienoyl-CoA  (peroxisome)
   Genes: POX1 [W0T7C7_KLUMD]

52. acetyl-CoA C-acyltransferase (cis-dec-3-enoyl-CoA), EC 2.3.1.16
   coenzyme A + 3-oxo-cis-dodec-5-enoyl-CoA → acetyl-CoA + cis-dec-3-enoyl-CoA  (peroxisome)
   Genes: POT1 [W0T6J0_KLUMD]

53. acetyl-CoA C-acyltransferase (cis-hexadec-7-enoyl-CoA), EC 2.3.1.16
   coenzyme A + 3-oxo-cis-octadec-9-enoyl-CoA → acetyl-CoA + cis-hexadec-7-enoyl-CoA  (peroxisome)
   Genes: POT1 [W0T6J0_KLUMD]

54. acyl-CoA oxidase (cis-hexadec-7-enoyl-CoA), EC 1.3.3.6
   oxygen + cis-hexadec-7-enoyl-CoA → hydrogen peroxide + trans-2,cis-7-hexadecadienoyl-CoA  (peroxisome)
   Genes: POX1 [W0T7C7_KLUMD]

55. acetyl-CoA C-acyltransferase (cis-tetradec-5-enoyl-CoA), EC 2.3.1.16
   coenzyme A + 3-oxo-cis-hexadec-7-enoyl-CoA → acetyl-CoA + cis-tetradec-5-enoyl-CoA  (peroxisome)
   Genes: POT1 [W0T6J0_KLUMD]

56. acyl-CoA oxidase (cis-tetradec-5-enoyl-CoA), EC 1.3.3.6
   oxygen + cis-tetradec-5-enoyl-CoA → hydrogen peroxide + trans-2,cis-5-tetradecadienoyl-CoA  (peroxisome)
   Genes: POX1 [W0T7C7_KLUMD]

57. acetyl-CoA C-acyltransferase (cis-dodec-3-enoyl-CoA), EC 2.3.1.16
   coenzyme A + 3-oxo-cis-tetradec-5-enoyl-CoA → acetyl-CoA + cis-dodec-3-enoyl-CoA  (peroxisome)
   Genes: POT1 [W0T6J0_KLUMD]

58. B-ketoacyl-CoA reductase ((S)-3-hydroxytetradecanoyl-CoA) (No1)
   H+ [endoplasmic reticulum membrane] + 3-oxotetradecanoyl-CoA [endoplasmic reticulum membrane] + NADPH [endoplasmic reticulum membrane] + 7.5689e-05 prot_W0T7P9 [cytoplasm] → NADP(+) [endoplasmic reticulum membrane] + (S)-3-hydroxytetradecanoyl-CoA [endoplasmic reticulum membrane]
   Genes: IFA38 [W0T7P9_KLUMD]

59. B-hydroxyacyl-CoA dehydratase (trans-tetradec-2-enoyl-CoA) (No1)
   (S)-3-hydroxytetradecanoyl-CoA [endoplasmic reticulum membrane] + 1.382e-10 prot_W0T8S9 [cytoplasm] → H2O [endoplasmic reticulum membrane] + trans-tetradec-2-enoyl-CoA [endoplasmic reticulum membrane]
   Genes: PHS1 [W0T8S9_KLUMD]

60. trans-2-enoyl-CoA reductase (n-C14:0CoA), EC 1.3.1.93
   H+ + NADPH + trans-tetradec-2-enoyl-CoA → myristoyl-CoA + NADP(+)  (endoplasmic reticulum membrane)
   Genes: TSC13 [W0T472_KLUMD]

61. fatty-acid--CoA ligase (tetradecanoate), ER membrane (reversible), EC 6.2.1.3
   myristoyl-CoA + AMP + diphosphate → coenzyme A + ATP + myristate  (endoplasmic reticulum membrane)
   Genes: FAA4 [YMR246W] or FAA1 [W0T8L9_KLUMD]

62. fatty-acid--CoA ligase (tetradecanoate), ER membrane, EC 6.2.1.3
   coenzyme A + ATP + myristate → myristoyl-CoA + AMP + diphosphate  (endoplasmic reticulum membrane)
   Genes: FAA4 [YMR246W] or FAA1 [W0T8L9_KLUMD]

63. B-hydroxyacyl-CoA dehydratase (trans-tetradec-2-enoyl-CoA) (reversible) (No1)
   H2O [endoplasmic reticulum membrane] + trans-tetradec-2-enoyl-CoA [endoplasmic reticulum membrane] + 1.382e-10 prot_W0T8S9 [cytoplasm] → (S)-3-hydroxytetradecanoyl-CoA [endoplasmic reticulum membrane]
   Genes: PHS1 [W0T8S9_KLUMD]

64. B-ketoacyl-CoA reductase ((S)-3-hydroxypalmitoyl-CoA) (No1)
   H+ [endoplasmic reticulum membrane] + 3-oxopalmitoyl-CoA [endoplasmic reticulum membrane] + NADPH [endoplasmic reticulum membrane] + 7.5689e-05 prot_W0T7P9 [cytoplasm] → NADP(+) [endoplasmic reticulum membrane] + (S)-3-hydroxypalmitoyl-CoA [endoplasmic reticulum membrane]
   Genes: IFA38 [W0T7P9_KLUMD]

65. B-hydroxyacyl-CoA dehydratase (trans-hexadec-2-enoyl-CoA) (No1)
   (S)-3-hydroxypalmitoyl-CoA [endoplasmic reticulum membrane] + 1.382e-10 prot_W0T8S9 [cytoplasm] → H2O [endoplasmic reticulum membrane] + trans-hexadec-2-enoyl-CoA [endoplasmic reticulum membrane]
   Genes: PHS1 [W0T8S9_KLUMD]

66. trans-2-enoyl-CoA reductase (n-C16:0CoA), EC 1.3.1.93
   H+ + NADPH + trans-hexadec-2-enoyl-CoA → palmitoyl-CoA + NADP(+)  (endoplasmic reticulum membrane)
   Genes: TSC13 [W0T472_KLUMD]

67. fatty-acid--CoA ligase (hexadecanoate), ER membrane (reversible), EC 6.2.1.3
   palmitoyl-CoA + AMP + diphosphate → coenzyme A + ATP + palmitate  (endoplasmic reticulum membrane)
   Genes: FAA4 [YMR246W] or FAA1 [W0T8L9_KLUMD]

68. fatty-acid--CoA ligase (hexadecanoate), ER membrane, EC 6.2.1.3
   coenzyme A + ATP + palmitate → palmitoyl-CoA + AMP + diphosphate  (endoplasmic reticulum membrane)
   Genes: FAA4 [YMR246W] or FAA1 [W0T8L9_KLUMD]

69. elongase II (3-oxooctadecanoyl-CoA) (No1)
   malonyl-CoA [endoplasmic reticulum membrane] + H+ [endoplasmic reticulum membrane] + palmitoyl-CoA [endoplasmic reticulum membrane] + 0.00010288 prot_W0T4N5 [cytoplasm] → carbon dioxide [endoplasmic reticulum membrane] + coenzyme A [endoplasmic reticulum membrane] + 3-oxooctadecanoyl-CoA [endoplasmic reticulum membrane]
   Genes: ELO2 [W0T4N5_KLUMD]

70. B-ketoacyl-CoA reductase (3-hydroxyoctadecanoyl-CoA) (No1)
   H+ [endoplasmic reticulum membrane] + 3-oxooctadecanoyl-CoA [endoplasmic reticulum membrane] + NADPH [endoplasmic reticulum membrane] + 7.5689e-05 prot_W0T7P9 [cytoplasm] → NADP(+) [endoplasmic reticulum membrane] + 3-hydroxyoctadecanoyl-CoA [endoplasmic reticulum membrane]
   Genes: IFA38 [W0T7P9_KLUMD]

71. B-hydroxyacyl-CoA dehydratase (trans-octadec-2-enoyl-CoA) (No1)
   3-hydroxyoctadecanoyl-CoA [endoplasmic reticulum membrane] + 1.382e-10 prot_W0T8S9 [cytoplasm] → H2O [endoplasmic reticulum membrane] + trans-octadec-2-enoyl-CoA [endoplasmic reticulum membrane]
   Genes: PHS1 [W0T8S9_KLUMD]

72. trans-2-enoyl-CoA reductase (n-C18:0CoA), EC 1.3.1.93
   H+ + NADPH + trans-octadec-2-enoyl-CoA → stearoyl-CoA + NADP(+)  (endoplasmic reticulum membrane)
   Genes: TSC13 [W0T472_KLUMD]

73. fatty-acid--CoA ligase (octadecanoate), ER membrane (reversible), EC 6.2.1.3
   stearoyl-CoA + AMP + diphosphate → coenzyme A + ATP + stearate  (endoplasmic reticulum membrane)
   Genes: FAA4 [YMR246W] or FAA1 [W0T8L9_KLUMD]

74. fatty-acid--CoA ligase (octadecanoate), ER membrane, EC 6.2.1.3
   coenzyme A + ATP + stearate → stearoyl-CoA + AMP + diphosphate  (endoplasmic reticulum membrane)
   Genes: FAA4 [YMR246W] or FAA1 [W0T8L9_KLUMD]

75. elongase II or III (3-oxoicosanoyl-CoA) (arm)
   malonyl-CoA + H+ + stearoyl-CoA → pmet_r_2157  (endoplasmic reticulum membrane)
   Genes: ELO2 [W0T4N5_KLUMD] or ELO3 [W0TBZ3_KLUMD]

76. elongase II or III (3-oxoicosanoyl-CoA) (No1)
   0.00010288 prot_W0T4N5 [cytoplasm] + pmet_r_2157 [endoplasmic reticulum membrane] → carbon dioxide [endoplasmic reticulum membrane] + coenzyme A [endoplasmic reticulum membrane] + 3-oxoicosanoyl-CoA [endoplasmic reticulum membrane]
   Genes: ELO2 [W0T4N5_KLUMD]

77. B-ketoacyl-CoA reductase (3-hydroxyicosanoyl-CoA) (No1)
   H+ [endoplasmic reticulum membrane] + 3-oxoicosanoyl-CoA [endoplasmic reticulum membrane] + NADPH [endoplasmic reticulum membrane] + 7.5689e-05 prot_W0T7P9 [cytoplasm] → NADP(+) [endoplasmic reticulum membrane] + 3-hydroxyicosanoyl-CoA [endoplasmic reticulum membrane]
   Genes: IFA38 [W0T7P9_KLUMD]

78. B-hydroxyacyl-CoA dehydratase (trans-icos-2-enoyl-CoA) (No1)
   3-hydroxyicosanoyl-CoA [endoplasmic reticulum membrane] + 1.382e-10 prot_W0T8S9 [cytoplasm] → H2O [endoplasmic reticulum membrane] + trans-icos-2-enoyl-CoA [endoplasmic reticulum membrane]
   Genes: PHS1 [W0T8S9_KLUMD]

79. trans-2-enoyl-CoA reductase (n-C20:0CoA), EC 1.3.1.93
   H+ + NADPH + trans-icos-2-enoyl-CoA → icosanoyl-CoA + NADP(+)  (endoplasmic reticulum membrane)
   Genes: TSC13 [W0T472_KLUMD]

80. elongase II or III (3-oxodocosanoyl-CoA) (arm)
   malonyl-CoA + H+ + icosanoyl-CoA → pmet_r_2158  (endoplasmic reticulum membrane)
   Genes: ELO2 [W0T4N5_KLUMD] or ELO3 [W0TBZ3_KLUMD]

81. elongase II or III (3-oxodocosanoyl-CoA) (No1)
   0.00010288 prot_W0T4N5 [cytoplasm] + pmet_r_2158 [endoplasmic reticulum membrane] → carbon dioxide [endoplasmic reticulum membrane] + coenzyme A [endoplasmic reticulum membrane] + 3-oxodocosanoyl-CoA [endoplasmic reticulum membrane]
   Genes: ELO2 [W0T4N5_KLUMD]

82. B-ketoacyl-CoA reductase (3-hydroxydocosanoyl-CoA) (No1)
   H+ [endoplasmic reticulum membrane] + 3-oxodocosanoyl-CoA [endoplasmic reticulum membrane] + NADPH [endoplasmic reticulum membrane] + 7.5689e-05 prot_W0T7P9 [cytoplasm] → NADP(+) [endoplasmic reticulum membrane] + 3-hydroxydocosanoyl-CoA [endoplasmic reticulum membrane]
   Genes: IFA38 [W0T7P9_KLUMD]

83. B-hydroxyacyl-CoA dehydratase (trans-docos-2-enoyl-CoA) (No1)
   3-hydroxydocosanoyl-CoA [endoplasmic reticulum membrane] + 1.382e-10 prot_W0T8S9 [cytoplasm] → H2O [endoplasmic reticulum membrane] + trans-docos-2-enoyl-CoA [endoplasmic reticulum membrane]
   Genes: PHS1 [W0T8S9_KLUMD]

84. trans-2-enoyl-CoA reductase (n-C22:0CoA), EC 1.3.1.93
   H+ + NADPH + trans-docos-2-enoyl-CoA → docosanoyl-CoA + NADP(+)  (endoplasmic reticulum membrane)
   Genes: TSC13 [W0T472_KLUMD]

85. elongase II or III (3-oxotetracosanoyl-CoA) (arm)
   malonyl-CoA + H+ + docosanoyl-CoA → pmet_r_2159  (endoplasmic reticulum membrane)
   Genes: ELO2 [W0T4N5_KLUMD] or ELO3 [W0TBZ3_KLUMD]

86. elongase II or III (3-oxotetracosanoyl-CoA) (No1)
   0.00010288 prot_W0T4N5 [cytoplasm] + pmet_r_2159 [endoplasmic reticulum membrane] → carbon dioxide [endoplasmic reticulum membrane] + coenzyme A [endoplasmic reticulum membrane] + 3-oxotetracosanoyl-CoA [endoplasmic reticulum membrane]
   Genes: ELO2 [W0T4N5_KLUMD]

87. B-ketoacyl-CoA reductase (3-hydroxytetracosanoyl-CoA) (No1)
   H+ [endoplasmic reticulum membrane] + 3-oxotetracosanoyl-CoA [endoplasmic reticulum membrane] + NADPH [endoplasmic reticulum membrane] + 7.5689e-05 prot_W0T7P9 [cytoplasm] → NADP(+) [endoplasmic reticulum membrane] + 3-hydroxytetracosanoyl-CoA [endoplasmic reticulum membrane]
   Genes: IFA38 [W0T7P9_KLUMD]

88. B-hydroxyacyl-CoA dehydratase (trans-tetracos-2-enoyl-CoA) (No1)
   3-hydroxytetracosanoyl-CoA [endoplasmic reticulum membrane] + 1.382e-10 prot_W0T8S9 [cytoplasm] → H2O [endoplasmic reticulum membrane] + trans-tetracos-2-enoyl-CoA [endoplasmic reticulum membrane]
   Genes: PHS1 [W0T8S9_KLUMD]

89. trans-2-enoyl-CoA reductase (n-C24:0CoA), EC 1.3.1.93
   H+ + NADPH + trans-tetracos-2-enoyl-CoA → tetracosanoyl-CoA + NADP(+)  (endoplasmic reticulum membrane)
   Genes: TSC13 [W0T472_KLUMD]

90. elongase III (3-oxohexacosanoyl-CoA) (No1)
   malonyl-CoA [endoplasmic reticulum membrane] + H+ [endoplasmic reticulum membrane] + tetracosanoyl-CoA [endoplasmic reticulum membrane] + 0.00010288 prot_W0TBZ3 [cytoplasm] → carbon dioxide [endoplasmic reticulum membrane] + coenzyme A [endoplasmic reticulum membrane] + 3-oxohexacosanoyl-CoA [endoplasmic reticulum membrane]
   Genes: ELO3 [W0TBZ3_KLUMD]

91. B-ketoacyl-CoA reductase ((S)-3-hydroxyhexacosanoyl-CoA) (No1)
   H+ [endoplasmic reticulum membrane] + 3-oxohexacosanoyl-CoA [endoplasmic reticulum membrane] + NADPH [endoplasmic reticulum membrane] + 7.5689e-05 prot_W0T7P9 [cytoplasm] → NADP(+) [endoplasmic reticulum membrane] + (S)-3-hydroxyhexacosanoyl-CoA [endoplasmic reticulum membrane]
   Genes: IFA38 [W0T7P9_KLUMD]

92. B-hydroxyacyl-CoA dehydratase (trans-hexacos-2-enoyl-CoA) (No1)
   (S)-3-hydroxyhexacosanoyl-CoA [endoplasmic reticulum membrane] + 1.382e-10 prot_W0T8S9 [cytoplasm] → H2O [endoplasmic reticulum membrane] + trans-hexacos-2-enoyl-CoA [endoplasmic reticulum membrane]
   Genes: PHS1 [W0T8S9_KLUMD]

93. trans-2-enoyl-CoA reductase (n-C26:0CoA), EC 1.3.1.93
   H+ + NADPH + trans-hexacos-2-enoyl-CoA → NADP(+) + hexacosanoyl-CoA  (endoplasmic reticulum membrane)
   Genes: TSC13 [W0T472_KLUMD]

94. B-hydroxyacyl-CoA dehydratase (trans-hexacos-2-enoyl-CoA) (reversible) (No1)
   H2O [endoplasmic reticulum membrane] + trans-hexacos-2-enoyl-CoA [endoplasmic reticulum membrane] + 1.382e-10 prot_W0T8S9 [cytoplasm] → (S)-3-hydroxyhexacosanoyl-CoA [endoplasmic reticulum membrane]
   Genes: PHS1 [W0T8S9_KLUMD]

95. B-hydroxyacyl-CoA dehydratase (trans-tetracos-2-enoyl-CoA) (reversible) (No1)
   H2O [endoplasmic reticulum membrane] + trans-tetracos-2-enoyl-CoA [endoplasmic reticulum membrane] + 1.382e-10 prot_W0T8S9 [cytoplasm] → 3-hydroxytetracosanoyl-CoA [endoplasmic reticulum membrane]
   Genes: PHS1 [W0T8S9_KLUMD]

96. elongase II or III (3-oxotetracosanoyl-CoA) (No2)
   0.00010288 prot_W0TBZ3 [cytoplasm] + pmet_r_2159 [endoplasmic reticulum membrane] → carbon dioxide [endoplasmic reticulum membrane] + coenzyme A [endoplasmic reticulum membrane] + 3-oxotetracosanoyl-CoA [endoplasmic reticulum membrane]
   Genes: ELO3 [W0TBZ3_KLUMD]

97. B-hydroxyacyl-CoA dehydratase (trans-docos-2-enoyl-CoA) (reversible) (No1)
   H2O [endoplasmic reticulum membrane] + trans-docos-2-enoyl-CoA [endoplasmic reticulum membrane] + 1.382e-10 prot_W0T8S9 [cytoplasm] → 3-hydroxydocosanoyl-CoA [endoplasmic reticulum membrane]
   Genes: PHS1 [W0T8S9_KLUMD]

98. elongase II or III (3-oxodocosanoyl-CoA) (No2)
   0.00010288 prot_W0TBZ3 [cytoplasm] + pmet_r_2158 [endoplasmic reticulum membrane] → carbon dioxide [endoplasmic reticulum membrane] + coenzyme A [endoplasmic reticulum membrane] + 3-oxodocosanoyl-CoA [endoplasmic reticulum membrane]
   Genes: ELO3 [W0TBZ3_KLUMD]

99. B-hydroxyacyl-CoA dehydratase (trans-icos-2-enoyl-CoA) (reversible) (No1)
   H2O [endoplasmic reticulum membrane] + trans-icos-2-enoyl-CoA [endoplasmic reticulum membrane] + 1.382e-10 prot_W0T8S9 [cytoplasm] → 3-hydroxyicosanoyl-CoA [endoplasmic reticulum membrane]
   Genes: PHS1 [W0T8S9_KLUMD]

100. elongase II or III (3-oxoicosanoyl-CoA) (No2)
   pmet_r_2157 [endoplasmic reticulum membrane] + 0.00010288 prot_W0TBZ3 [cytoplasm] → carbon dioxide [endoplasmic reticulum membrane] + coenzyme A [endoplasmic reticulum membrane] + 3-oxoicosanoyl-CoA [endoplasmic reticulum membrane]
   Genes: ELO3 [W0TBZ3_KLUMD]

101. stearoyl-CoA desaturase (n-C18:0CoA -> n-C18:1CoA), ER membrane (No1)
   H+ [endoplasmic reticulum membrane] + stearoyl-CoA [endoplasmic reticulum membrane] + oxygen [endoplasmic reticulum membrane] + NADH [endoplasmic reticulum membrane] + 0.00079365 prot_W0T4Z7 [cytoplasm] → 2 H2O [endoplasmic reticulum membrane] + NAD [endoplasmic reticulum membrane] + oleoyl-CoA [endoplasmic reticulum membrane]
   Genes: OLE1 [W0T4Z7_KLUMD]

102. fatty-acid--CoA ligase (octadecenoate), ER membrane (reversible), EC 6.2.1.3
   oleoyl-CoA + AMP + diphosphate → coenzyme A + ATP + oleate  (endoplasmic reticulum membrane)
   Genes: FAA4 [YMR246W] or FAA1 [W0T8L9_KLUMD]

103. fatty-acid--CoA ligase (octadecenoate), ER membrane, EC 6.2.1.3
   coenzyme A + ATP + oleate → oleoyl-CoA + AMP + diphosphate  (endoplasmic reticulum membrane)
   Genes: FAA4 [YMR246W] or FAA1 [W0T8L9_KLUMD]

104. B-hydroxyacyl-CoA dehydratase (trans-octadec-2-enoyl-CoA) (reversible) (No1)
   H2O [endoplasmic reticulum membrane] + trans-octadec-2-enoyl-CoA [endoplasmic reticulum membrane] + 1.382e-10 prot_W0T8S9 [cytoplasm] → 3-hydroxyoctadecanoyl-CoA [endoplasmic reticulum membrane]
   Genes: PHS1 [W0T8S9_KLUMD]

105. palmitoyl-CoA desaturase (n-C16:0CoA -> n-C16:1CoA), ER membrane (No1)
   H+ [endoplasmic reticulum membrane] + palmitoyl-CoA [endoplasmic reticulum membrane] + oxygen [endoplasmic reticulum membrane] + NADH [endoplasmic reticulum membrane] + 0.00055556 prot_W0T4Z7 [cytoplasm] → 2 H2O [endoplasmic reticulum membrane] + palmitoleoyl-CoA(4-) [endoplasmic reticulum membrane] + NAD [endoplasmic reticulum membrane]
   Genes: OLE1 [W0T4Z7_KLUMD]

106. fatty-acid--CoA ligase (hexadecenoate), ER membrane (reversible), EC 6.2.1.3
   palmitoleoyl-CoA(4-) + AMP + diphosphate → coenzyme A + ATP + palmitoleate  (endoplasmic reticulum membrane)
   Genes: FAA4 [YMR246W] or FAA1 [W0T8L9_KLUMD]

107. fatty-acid--CoA ligase (hexadecenoate), ER membrane, EC 6.2.1.3
   coenzyme A + ATP + palmitoleate → palmitoleoyl-CoA(4-) + AMP + diphosphate  (endoplasmic reticulum membrane)
   Genes: FAA4 [YMR246W] or FAA1 [W0T8L9_KLUMD]

108. B-hydroxyacyl-CoA dehydratase (trans-hexadec-2-enoyl-CoA) (reversible) (No1)
   H2O [endoplasmic reticulum membrane] + trans-hexadec-2-enoyl-CoA [endoplasmic reticulum membrane] + 1.382e-10 prot_W0T8S9 [cytoplasm] → (S)-3-hydroxypalmitoyl-CoA [endoplasmic reticulum membrane]
   Genes: PHS1 [W0T8S9_KLUMD]

109. acetyl-CoA C-acetyltransferase, EC 2.3.1.9
   2 acetyl-CoA → acetoacetyl-CoA + coenzyme A  (cytoplasm)
   Genes: ERG10 [W0THR7_KLUMD]

110. acetyl-CoA C-acetyltransferase (reversible), EC 2.3.1.9
   acetoacetyl-CoA + coenzyme A → 2 acetyl-CoA  (cytoplasm)
   Genes: ERG10 [W0THR7_KLUMD]

111. acetyl-CoA carboxylase, reaction, EC 6.3.4.14
   acetyl-CoA + ATP + bicarbonate → ADP + H+ + malonyl-CoA + phosphate  (cytoplasm)
   Genes: BPL1 [W0TEP9_KLUMD] and ACC1 [W0TEH6_KLUMD]

112. fatty-acyl-CoA synthase (n-C16:0CoA) (No1)
   acetyl-CoA + 21 H+ + 7 malonyl-CoA + 14 NADPH + 1.9444e-05 prot_W0TAW0 + 1.9444e-05 prot_W0TEK0 → 7 carbon dioxide + 7 coenzyme A + 7 H2O + 14 NADP(+) + palmitoyl-CoA  (cytoplasm)
   Genes: FAS1 [W0TAW0_KLUMD] and FAS2 [W0TEK0_KLUMD]

113. fatty-acyl-CoA synthase (n-C18:0CoA) (No1)
   acetyl-CoA + 24 H+ + 8 malonyl-CoA + 16 NADPH + 2.2222e-05 prot_W0TAW0 + 2.2222e-05 prot_W0TEK0 → 8 carbon dioxide + 8 coenzyme A + 8 H2O + 16 NADP(+) + stearoyl-CoA  (cytoplasm)
   Genes: FAS1 [W0TAW0_KLUMD] and FAS2 [W0TEK0_KLUMD]

114. acetyl-CoA C-acetyltransferase, EC 2.3.1.9
   2 acetyl-CoA → acetoacetyl-CoA + coenzyme A  (mitochondrion)
   Genes: ERG10 [W0THR7_KLUMD]

115. acetyl-CoA C-acetyltransferase (reversible), EC 2.3.1.9
   acetoacetyl-CoA + coenzyme A → 2 acetyl-CoA  (mitochondrion)
   Genes: ERG10 [W0THR7_KLUMD]

116. acetyl-Coa carboxylase, EC 6.3.4.14, 6.4.1.2
   acetyl-CoA + ATP + bicarbonate → ADP + H+ + malonyl-CoA + phosphate  (mitochondrion)
   Genes: HFA1 [YMR207C]

117. fatty-acid--CoA ligase (dodecanoate), ER membrane, EC 6.2.1.3
   coenzyme A + ATP + laurate → lauroyl-CoA + AMP + diphosphate  (endoplasmic reticulum membrane)
   Genes: FAA1 [W0T8L9_KLUMD]

118. fatty-acid--CoA ligase (dodecanoate), ER membrane (reversible), EC 6.2.1.3
   lauroyl-CoA + AMP + diphosphate → coenzyme A + ATP + laurate  (endoplasmic reticulum membrane)
   Genes: FAA1 [W0T8L9_KLUMD]

119. fatty-acid--CoA ligase (dodecanoate), lipid particle, EC 6.2.1.3
   coenzyme A + ATP + laurate → diphosphate + AMP + lauroyl-CoA  (lipid particle)
   Genes: FAA1 [W0T8L9_KLUMD]

120. fatty-acid--CoA ligase (dodecanoate), lipid particle (reversible), EC 6.2.1.3
   diphosphate + AMP + lauroyl-CoA → coenzyme A + ATP + laurate  (lipid particle)
   Genes: FAA1 [W0T8L9_KLUMD]

121. fatty-acid--CoA ligase (tetradecanoate), lipid particle, EC 6.2.1.3
   coenzyme A + ATP + myristate → diphosphate + AMP + myristoyl-CoA  (lipid particle)
   Genes: FAA4 [YMR246W] or FAA1 [W0T8L9_KLUMD]

122. fatty-acid--CoA ligase (tetradecanoate), lipid particle (reversible), EC 6.2.1.3
   diphosphate + AMP + myristoyl-CoA → coenzyme A + ATP + myristate  (lipid particle)
   Genes: FAA4 [YMR246W] or FAA1 [W0T8L9_KLUMD]

123. fatty-acid--CoA ligase (hexadecanoate), lipid particle, EC 6.2.1.3
   coenzyme A + ATP + palmitate → diphosphate + AMP + palmitoyl-CoA  (lipid particle)
   Genes: FAA4 [YMR246W] or FAA1 [W0T8L9_KLUMD]

124. fatty-acid--CoA ligase (hexadecanoate), lipid particle (reversible), EC 6.2.1.3
   diphosphate + AMP + palmitoyl-CoA → coenzyme A + ATP + palmitate  (lipid particle)
   Genes: FAA4 [YMR246W] or FAA1 [W0T8L9_KLUMD]

125. fatty-acid--CoA ligase (hexadecenoate), lipid particle, EC 6.2.1.3
   coenzyme A + ATP + palmitoleate → diphosphate + AMP + palmitoleoyl-CoA(4-)  (lipid particle)
   Genes: FAA4 [YMR246W] or FAA1 [W0T8L9_KLUMD]

126. fatty-acid--CoA ligase (hexadecenoate), lipid particle (reversible), EC 6.2.1.3
   diphosphate + AMP + palmitoleoyl-CoA(4-) → coenzyme A + ATP + palmitoleate  (lipid particle)
   Genes: FAA4 [YMR246W] or FAA1 [W0T8L9_KLUMD]

127. fatty-acid--CoA ligase (octadecanoate), lipid particle, EC 6.2.1.3
   coenzyme A + ATP + stearate → diphosphate + AMP + stearoyl-CoA  (lipid particle)
   Genes: FAA4 [YMR246W] or FAA1 [W0T8L9_KLUMD]

128. fatty-acid--CoA ligase (octadecanoate), lipid particle (reversible), EC 6.2.1.3
   diphosphate + AMP + stearoyl-CoA → coenzyme A + ATP + stearate  (lipid particle)
   Genes: FAA4 [YMR246W] or FAA1 [W0T8L9_KLUMD]

129. fatty-acid--CoA ligase (octadecenoate), lipid particle, EC 6.2.1.3
   coenzyme A + ATP + oleate → diphosphate + AMP + oleoyl-CoA  (lipid particle)
   Genes: FAA4 [YMR246W] or FAA1 [W0T8L9_KLUMD]

130. fatty-acid--CoA ligase (octadecenoate), lipid particle (reversible), EC 6.2.1.3
   diphosphate + AMP + oleoyl-CoA → coenzyme A + ATP + oleate  (lipid particle)
   Genes: FAA4 [YMR246W] or FAA1 [W0T8L9_KLUMD]

131. fatty-acid--CoA ligase (hexadecenoate), peroxisome, EC 6.2.1.3
   ATP + coenzyme A + palmitoleate → AMP + diphosphate + palmitoleoyl-CoA(4-)  (peroxisome)
   Genes: FAA2 [W0TFK1_KLUMD]

132. acyl-CoA oxidase (palmitoleoyl-CoA), EC 1.3.3.6
   oxygen + palmitoleoyl-CoA(4-) → hydrogen peroxide + trans-2,cis-9-hexadecadienoyl-CoA  (peroxisome)
   Genes: POX1 [W0T7C7_KLUMD]

133. fatty-acid--CoA ligase (hexadecenoate), peroxisome (reversible), EC 6.2.1.3
   AMP + diphosphate + palmitoleoyl-CoA(4-) → ATP + coenzyme A + palmitoleate  (peroxisome)
   Genes: FAA2 [W0TFK1_KLUMD]

134. fatty-acid--CoA ligase (octadecenoate), peroxisome, EC 6.2.1.3
   ATP + coenzyme A + oleate → AMP + diphosphate + oleoyl-CoA  (peroxisome)
   Genes: FAA2 [W0TFK1_KLUMD]

135. acyl-CoA oxidase (oleoyl-CoA), EC 1.3.3.6
   oleoyl-CoA + oxygen → hydrogen peroxide + trans-2,cis-9-octadecadienoyl-CoA  (peroxisome)
   Genes: POX1 [W0T7C7_KLUMD]

136. fatty-acid--CoA ligase (octadecenoate), peroxisome (reversible), EC 6.2.1.3
   AMP + diphosphate + oleoyl-CoA → ATP + coenzyme A + oleate  (peroxisome)
   Genes: FAA2 [W0TFK1_KLUMD]

137. fatty-acid--CoA ligase (arachidate), cell envelope, EC 6.2.1.3
   ATP + coenzyme A + arachidate → AMP + diphosphate + icosanoyl-CoA  (cell envelope)
   Genes: FAA3 [YIL009W]

138. fatty-acid--CoA ligase (arachidate), cell envelope (reversible), EC 6.2.1.3
   AMP + diphosphate + icosanoyl-CoA → ATP + coenzyme A + arachidate  (cell envelope)
   Genes: FAA3 [YIL009W]

139. fatty-acid--CoA ligase (behenate), cell envelope, EC 6.2.1.3
   ATP + coenzyme A + behenate → AMP + diphosphate + docosanoyl-CoA  (cell envelope)
   Genes: FAA3 [YIL009W]

140. fatty-acid--CoA ligase (behenate), cell envelope (reversible), EC 6.2.1.3
   AMP + diphosphate + docosanoyl-CoA → ATP + coenzyme A + behenate  (cell envelope)
   Genes: FAA3 [YIL009W]

141. fatty-acid--CoA ligase (lignoceric acid), cell envelope, EC 6.2.1.3
   ATP + coenzyme A + lignoceric acid → AMP + diphosphate + tetracosanoyl-CoA  (cell envelope)
   Genes: FAA3 [YIL009W]

142. fatty-acid--CoA ligase (lignoceric acid), cell envelope (reversible), EC 6.2.1.3
   AMP + diphosphate + tetracosanoyl-CoA → ATP + coenzyme A + lignoceric acid  (cell envelope)
   Genes: FAA3 [YIL009W]

143. fatty-acid--CoA ligase (cerotic acid), cell envelope, EC 6.2.1.3
   ATP + coenzyme A + cerotic acid → AMP + diphosphate + hexacosanoyl-CoA  (cell envelope)
   Genes: FAA3 [YIL009W]

144. fatty-acid--CoA ligase (cerotic acid), cell envelope (reversible), EC 6.2.1.3
   AMP + diphosphate + hexacosanoyl-CoA → ATP + coenzyme A + cerotic acid  (cell envelope)
   Genes: FAA3 [YIL009W]

Genes: POT1, ERG10, HFA1, BPL1, ACC1, POX1, FAA2, ACP1, MCT1, CEM1, OAR1, ETR1, TSC13, FAA1, FAA4, FAA3, FAS1, FAS2, ELO2, ELO3, IFA38, PHS1, OLE1